RNA processing > RNA modification > acetylation > adaptor protein
Oryza brachyantha, MapMan bin assignment (PLAZA 5.0)

Identifier: 16.5.9.2
Parent bin: RNA processing > RNA modification > acetylation

Genes assigned to this bin (1):
- LOC102721598 (THUMP domain-containing protein 1 homolog)
